# Aminoacyl-tRNA biosynthesis - Thermobifida alba
KEGG pathway talx00970
Organism: Thermobifida alba (Prokaryotes > Bacteria > Actinomycetota > Thermobifida)
The steps and any description are KEGG's general ones. This genome's genes are matched to them by orthology.
Only part of this genome's gene assignments is listed here.
Class: Genetic Information Processing > Translation

Reactions:
- L-Alanine => L-Alanyl-tRNA. ATP + L-Alanine + tRNA(Ala) <=> AMP + Diphosphate + L-Alanyl-tRNA (R03038, EC 6.1.1.7). Catalysed by alanyl-tRNA synthetase: alaS (FOF52_10205).
- L-Asparaginyl-tRNA(Asn) => L-Aspartyl-tRNA(Asn). L-Asparaginyl-tRNA(Asn) + L-Glutamate + Orthophosphate + ADP <=> L-Aspartyl-tRNA(Asn) + L-Glutamine + ATP + H2O (R04212, EC 6.3.5.6). Catalysed by aspartyl-tRNA(Asn)/glutamyl-tRNA(Gln) amidotransferase subunit A: gatA (FOF52_20945); aspartyl-tRNA(Asn)/glutamyl-tRNA(Gln) amidotransferase subunit B: gatB (FOF52_20960); aspartyl-tRNA(Asn)/glutamyl-tRNA(Gln) amidotransferase subunit C: gatC (FOF52_20940).
- Glutaminyl-tRNA => L-Glutamyl-tRNA(Gln). Glutaminyl-tRNA + L-Glutamate + Orthophosphate + ADP <=> L-Glutamyl-tRNA(Gln) + L-Glutamine + ATP + H2O (R03905, EC 6.3.5.7). Catalysed by aspartyl-tRNA(Asn)/glutamyl-tRNA(Gln) amidotransferase subunit A: gatA; aspartyl-tRNA(Asn)/glutamyl-tRNA(Gln) amidotransferase subunit B: gatB; aspartyl-tRNA(Asn)/glutamyl-tRNA(Gln) amidotransferase subunit C: gatC.
- Glycine => Glycyl-tRNA(Gly). ATP + Glycine + tRNA(Gly) <=> AMP + Diphosphate + Glycyl-tRNA(Gly) (R03654, EC 6.1.1.14). Catalysed by glycyl-tRNA synthetase: FOF52_00865.
- L-Lysine => L-Lysyl-tRNA. ATP + L-Lysine + tRNA(Lys) <=> AMP + Diphosphate + L-Lysyl-tRNA (R03658, EC 6.1.1.6). Catalysed by lysyl-tRNA synthetase, class II: lysX (FOF52_15610).
- L-Methionine => L-Methionyl-tRNA. ATP + L-Methionine + tRNA(Met) <=> AMP + Diphosphate + L-Methionyl-tRNA (R03659, EC 6.1.1.10). Catalysed by methionyl-tRNA synthetase: FOF52_19715.
- L-Phenylalanine => L-Phenylalanyl-tRNA(Phe). ATP + L-Phenylalanine + tRNA(Phe) <=> AMP + Diphosphate + L-Phenylalanyl-tRNA(Phe) (R03660, EC 6.1.1.20). Catalysed by phenylalanyl-tRNA synthetase alpha chain: pheS (FOF52_10160).
- L-Serine => L-Seryl-tRNA(Ser). ATP + L-Serine + tRNA(Ser) <=> AMP + Diphosphate + L-Seryl-tRNA(Ser) (R03662, EC 6.1.1.11). Catalysed by seryl-tRNA synthetase: serS (FOF52_17290).
- L-Valine => L-Valyl-tRNA(Val). ATP + L-Valine + tRNA(Val) <=> AMP + Diphosphate + L-Valyl-tRNA(Val) (R03665, EC 6.1.1.9). Catalysed by valyl-tRNA synthetase: valS (FOF52_09380).
- L-Aspartate => L-Aspartyl-tRNA(Asp). tRNA(Asp) + L-Aspartate + ATP <=> L-Aspartyl-tRNA(Asp) + Diphosphate + AMP (R05577, EC 6.1.1.12). Catalysed by aspartyl-tRNA synthetase: aspS (FOF52_10330).
- L-Serine => L-Seryl-tRNA(Sec). ATP + L-Serine + tRNA(Sec) <=> AMP + Diphosphate + L-Seryl-tRNA(Sec) (R08218, EC 6.1.1.11). Catalysed by seryl-tRNA synthetase: serS.

Other genes on the map:
- FOF52_17055: tRNA-Ile [K14227]
- FOF52_13685: tRNA-Trp [K14235]
